CRISPR-Cas system in Roseateles depolymerans KCTC 42856

Genome GCF_001483865.1 (Betaproteobacteria); 1 of 46 orthologous groups present.

- Csa3, CRISPR-associated protein Csa3, CARF domain (COG3415): RD2015_RS16315 (WP_058935806.1, 353 aa)
Not found in this genome: Cas3 (COG1203), Csm5 (COG1332), Cmr4 (COG1336), Csm3 (COG1337), Cas2 (COG1343), Cas10 (COG1353), Cmr1 (COG1367), Csm2 (COG1421), Cas4 (COG1468), Csx1 (COG1517), Cas1 (COG1518), Csm4 (COG1567), Cas6 (COG1583), Cmr6 (COG1604), Cas5 (COG1688), Cmr3 (COG1769), Cas7 (COG1857), Cas3 (COG2254), Cmr5 (COG3337), Cas9 (COG3513), Cas7 (COG3649), Csm6 (COG4006), Cas4 (COG4343), Cas6a (COG5551), Cas10d (COG5930), Cas12a (COG5931), Cas3f (COG5932), Cas5f (COG5933), Cas6e (COG5934), Cas6f (COG5935), Cas7f (COG5936), Cas8a4 (COG5937), Cas8b1 (COG5938), Cas8b2 (COG5939), Cas8b3 (COG5940), Cas8c (COG5941), Cas8e (COG5942), Cas8f (COG5943), Cas8g1 (COG5944), Csb1gr7 (COG5945), Csb5gr5 (COG5946), Csc1gr5 (COG5947), Csc2gr7 (COG5948), Cse2gr11 (COG5949), Csx10gr5 (COG5950)
